Phenylalanine metabolism - Rodentibacter haemolyticus
KEGG pathway rhae00360
Organism: Rodentibacter haemolyticus (Prokaryotes > Bacteria > other Gammaproteobacteria > Rodentibacter)
Projected from a reference pathway through KEGG orthologs, so not all of it need apply to this organism.
Only part of this genome's gene assignments is listed here.
Class: Metabolism > Amino acid metabolism

## Reactions
  Phenylpyruvate <=> L-Phenylalanine. L-Phenylalanine + 2-Oxoglutarate <=> Phenylpyruvate + L-Glutamate (R00694, EC 2.6.1.1, 2.6.1.9). Catalysed by aspartate aminotransferase: IHV77_11300; histidinol-phosphate aminotransferase: hisC (IHV77_01195), IHV77_10875.
